A KEGG organism pathway
Organism: Corynebacterium pseudokroppenstedtii (Prokaryotes > Bacteria > Actinomycetota > Corynebacterium)
Derived from the reference map by orthology, which does not show that the pathway is active here.
Only part of this genome's gene assignments is listed here.

Reaction sequence 1 (genes listed for only part of it)
1) 2-Oxoglutarate + Enzyme N6-(lipoyl)lysine => [Dihydrolipoyllysine-residue succinyltransferase] S-succinyldihydrolipoyllysine. 2-Oxoglutarate + Thiamin diphosphate <=> 3-Carboxy-1-hydroxypropyl-ThPP + CO2 (R00621, EC 1.2.4.2). Catalysed by multifunctional 2-oxoglutarate metabolism enzyme: Q0N40_03580. Then: 3-Carboxy-1-hydroxypropyl-ThPP + Enzyme N6-(lipoyl)lysine <=> [Dihydrolipoyllysine-residue succinyltransferase] S-succinyldihydrolipoyllysine + Thiamin diphosphate (R03316, EC 1.2.4.2). Catalysed by multifunctional 2-oxoglutarate metabolism enzyme: Q0N40_03580. Alternatively: 2-Oxoglutarate + Enzyme N6-(lipoyl)lysine <=> [Dihydrolipoyllysine-residue succinyltransferase] S-succinyldihydrolipoyllysine + CO2 (R01700, EC 1.2.4.2). Catalysed by multifunctional 2-oxoglutarate metabolism enzyme: Q0N40_03580.
2) [Dihydrolipoyllysine-residue succinyltransferase] S-succinyldihydrolipoyllysine <=> Succinyl-CoA + Enzyme N6-(dihydrolipoyl)lysine. Succinyl-CoA + Enzyme N6-(dihydrolipoyl)lysine <=> CoA + [Dihydrolipoyllysine-residue succinyltransferase] S-succinyldihydrolipoyllysine (R02570, EC 2.3.1.61). Catalysed by multifunctional 2-oxoglutarate metabolism enzyme: Q0N40_03580.
3) Enzyme N6-(dihydrolipoyl)lysine <=> Enzyme N6-(lipoyl)lysine. Enzyme N6-(dihydrolipoyl)lysine + NAD+ <=> Enzyme N6-(lipoyl)lysine + NADH + H+ (R07618, EC 1.8.1.4). Catalysed by dihydrolipoyl dehydrogenase: lpdA (Q0N40_10105).
4) Succinyl-CoA <=> Succinate. Reaction R00405 or R00432 or R00727 or R10343.
5) Succinate <=> Fumarate. Quinone + Succinate <=> Hydroquinone + Fumarate (R02164, EC 1.3.5.1). Catalysed by succinate dehydrogenase flavoprotein subunit: Q0N40_10020.
6) Fumarate <=> (S)-Malate. Reaction R01082.
7) (S)-Malate => Oxaloacetate. (S)-Malate + Quinone <=> Oxaloacetate + Hydroquinone (R00361, EC 1.1.5.4). Catalysed by malate dehydrogenase (quinone): mqo (Q0N40_06095).

Reaction sequence 2 (genes listed for only part of it)
1) Oxaloacetate + Acetyl-CoA <=> Citrate. Citrate + CoA <=> Acetyl-CoA + H2O + Oxaloacetate (R00351, EC 2.3.3.1). Catalysed by citrate synthase: Q0N40_02570.
2) Citrate <=> Isocitrate. Citrate <=> cis-Aconitate + H2O (R01325, EC 4.2.1.3). Catalysed by aconitate hydratase A / 2-methylisocitrate dehydratase: acnA (Q0N40_05020). Then: Isocitrate <=> cis-Aconitate + H2O (R01900, EC 4.2.1.3). Catalysed by aconitate hydratase A / 2-methylisocitrate dehydratase: acnA. Alternatively: Citrate <=> Isocitrate (R01324, EC 4.2.1.3). Catalysed by aconitate hydratase A / 2-methylisocitrate dehydratase: acnA.
3) Isocitrate => 2-Oxoglutarate. Reaction R01899 then R00268 or R00267 or R00709.

Further reactions
* Pyruvate + Thiamin diphosphate => 2-(alpha-Hydroxyethyl)thiamine diphosphate. Pyruvate + Thiamin diphosphate <=> 2-(alpha-Hydroxyethyl)thiamine diphosphate + CO2 (R00014, EC 1.2.4.1). Catalysed by pyruvate dehydrogenase E1 component: aceE (Q0N40_03690).
* 2-(alpha-Hydroxyethyl)thiamine diphosphate + Enzyme N6-(lipoyl)lysine <=> [Dihydrolipoyllysine-residue acetyltransferase] S-acetyldihydrolipoyllysine + Thiamin diphosphate (R03270, EC 1.2.4.1). Catalysed by pyruvate dehydrogenase E1 component: aceE.

This pathway is Citrate cycle (TCA cycle) - Corynebacterium pseudokroppenstedtii.
KEGG pathway cpsk00020
Class: Metabolism > Carbohydrate metabolism

The citrate cycle (TCA cycle, Krebs cycle) is an important aerobic pathway for the final steps of the oxidation of carbohydrates and fatty acids. The cycle starts with acetyl-CoA, the activated form of acetate, derived from glycolysis and pyruvate oxidation for carbohydrates and from beta oxidation of fatty acids. The two-carbon acetyl group in acetyl-CoA is transferred to the four-carbon compound of oxaloacetate to form the six-carbon compound of citrate. In a series of reactions two carbons in citrate are oxidized to CO2 and the reaction pathway supplies NADH for use in the oxidative phosphorylation and other metabolic processes. The pathway also supplies important precursor metabolites including 2-oxoglutarate. At the end of the cycle the remaining four-carbon part is transformed back to oxaloacetate. According to the genome sequence data, many organisms seem to lack genes for the full cycle, but contain genes for specific segments.

Modules complete in this genome
* Citrate cycle, first carbon oxidation, oxaloacetate => 2-oxoglutarate (M00010)
* Citrate cycle, second carbon oxidation, 2-oxoglutarate => oxaloacetate (M00011)
* Gluconeogenesis, oxaloacetate => fructose-6P (M00003)
